A KEGG organism pathway
Organism: Aptenodytes forsteri (emperor penguin) (Eukaryotes > Animals > Birds > other Neoaves)
Derived from the reference map by orthology, which does not show that the pathway is active here.
Only part of this genome's gene assignments is listed here.

[Interactions and regulation (reference wiring, genes placed by orthology)]
  SLC8A1/SLC8A3/103907253 [SLC8A] is linked to Sodium cation and Calcium cation (relation type not given).
  Calcium cation is linked to PLCD4/PLCD1/PLCD3 and MCU (relation type not given).
  PLCD4/PLCD1/PLCD3 is linked to ITPR1/ITPR2/ITPR3 via D-myo-Inositol 1,4,5-trisphosphate.
  PLCD4/PLCD1/PLCD3 is linked to PRKCA/PRKCB via Diacylglycerol.
  ITPR1/ITPR2/ITPR3 is linked to Calcium cation (relation type not given).
  PRKCA/PRKCB is linked to Calcium cation (relation type not given).
  CHRM3 group (CHRM3, CHRM5, ADRB1, ADRB2, ADRB3, DRD1, HRH2, HTR4, HTR5A, HTR6, HTR7, ADORA2A, ADORA2B, DRD5, 103907268 [HRH2], 103908580 [HTR5], 103908326 [HTR7], 103897839 [DRD5], 109279282 [DRD5]) activates GNAS/GNAL.
  GNAS/GNAL activates ADCY1 group (ADCY1, ADCY2, ADCY3, ADCY7, ADCY8, ADCY9).
  ADCY1 group is linked to PRKACB via 3',5'-Cyclic AMP.
  PRKACB inhibits PLN by phosphorylation.
  PLN inhibits ATP2A3/ATP2A2.
  ATP2A3/ATP2A2 is linked to Calcium cation (relation type not given).
  ATP2B4/ATP2B1/ATP2B2 is linked to Calcium cation (relation type not given).
  STIM1/STIM2 activates ORAI1/ORAI2.
  ORAI1/ORAI2 is linked to Calcium cation (relation type not given).
  SLN inhibits ATP2A3/ATP2A2.
  The complex of VDAC1/VDAC2/VDAC3 + PPIF + SLC25A5 group (SLC25A5, SLC25A4, SLC25A6, SLC25A31) is linked to Calcium cation (relation type not given).
  TNNC1/TNNC2 is linked to Calcium cation (relation type not given).
  CACNA1C/CACNA1D/103901091 [CACNA1S] is linked to Calcium cation (relation type not given).
  CACNA1C/CACNA1D/103901091 [CACNA1S] activates RYR2/RYR3.
  RYR2/RYR3 is linked to Calcium cation (relation type not given).
  CACNA1B/CACNA1E is linked to Calcium cation (relation type not given).
  CACNA1G/CACNA1H/CACNA1I is linked to Calcium cation (relation type not given).
  CHRNA7 group (CHRNA7, GRIN1, GRIN2A, GRIN2B, GRIN2C, GRIN3A, GRIN3B, P2RX4, P2RX5, P2RX6, 103895121 [CHRNA7], 103902866 [P2RX7]) is linked to Calcium cation (relation type not given).
  PHKG1 group (PHKG1, PHKB, PHKA2, PHKA1) binds CALML4 group (CALML4, CALM2, 103900156 [CALM], 103901743 [CALM]).
  CALML4 group activates MYLK group (MYLK, MYLK3, MYLK4, MYLK2, 103906086 [MYLK]), PDE1C/PDE1A and ADCY1/ADCY3/ADCY8.
  CALML4 group is linked to Calcium cation (relation type not given).
  CALML4 group binds NOS1/NOS2.
  PPP3CA group (PPP3CA, PPP3CB, PPP3CC, PPP3R1) binds CALML4 group.
  PPP3CA group activates NFATC1/NFATC2/NFATC3 and TFEB by dephosphorylation.
  CAMK1G group (CAMK1G, CAMK1D, CAMK2G, CAMK2D, CAMK2A, CAMK4, 103899408 [CAMK4]) binds CALML4 group.
  EGF group (EGF, PDGFA, PDGFB, PDGFD, PDGFC, FGF1, FGF2, FGF10, FGF7, FGF20, FGF8, FGF5, FGF9, FGF22, FGF18, FGF17, FGF3, FGF6, FGF19, FGF23, VEGFA, VEGFC, VEGFD, NGF, HGF, MST1, GDNF, 103907872 [PDGFB]) activates EGFR group (EGFR, ERBB4, PDGFRA, PDGFRB, FGFR1, FGFR2, FGFR3, FGFR4, FLT1, FLT4, KDR, NTRK2, NTRK3, MET, MST1R, RET, 103894108 [FLT1], 103899693 [NTRK1]).
  EGFR group activates PLCG1/PLCG2/103901296 [PLCG1].
  PLCG1/PLCG2/103901296 [PLCG1] is linked to ITPR1/ITPR2/ITPR3 via D-myo-Inositol 1,4,5-trisphosphate.
  PLCG1/PLCG2/103901296 [PLCG1] is linked to PRKCA/PRKCB via Diacylglycerol.
  F2R group (F2R, BDKRB1, BDKRB2, CHRM2, CHRM3, ADRA1A, ADRA1B, ADRA1D, HRH1, HTR2B, HTR2A, HTR2C, AGTR1, GRPR, CCKAR, CCKBR, CXCR4, EDNRA, EDNRB, NTSR1, TACR1, TACR2, TACR3, AVPR1A, AVPR1B, OXTR, LHCGR, PTGER3, PTGFR, TBXA2R, PTAFR, TRHR, CYSLTR1, CYSLTR2, GRM1, GRM5, 103894088 [EDNRB], 103901353 [TRHR]) activates 103903946 [GNAQ]/103899343 [GNA11]/103903947 [GNA14].
  103903946 [GNAQ]/103899343 [GNA11]/103903947 [GNA14] activates PLCB1/PLCB4/PLCB2.
  PLCB1/PLCB4/PLCB2 is linked to ITPR1/ITPR2/ITPR3 via D-myo-Inositol 1,4,5-trisphosphate.
  PLCB1/PLCB4/PLCB2 is linked to PRKCA/PRKCB via Diacylglycerol.
  PLCE1 is linked to ITPR1/ITPR2/ITPR3 via D-myo-Inositol 1,4,5-trisphosphate.
  PLCE1 is linked to PRKCA/PRKCB via Diacylglycerol.
  PLCE1 is linked to 3',5'-Cyclic AMP (relation type not given).
  PLCZ1 is linked to ITPR1/ITPR2/ITPR3 via D-myo-Inositol 1,4,5-trisphosphate.
  PLCZ1 is linked to PRKCA/PRKCB via Diacylglycerol.
  CASQ2 binds the complex of ASPH + RYR2/RYR3.
  PTK2B is linked to Calcium cation (relation type not given).
  103898761 [CD38] is linked to RYR2/RYR3 via Cyclic ADP-ribose.
  103898761 [CD38] is linked to ATP and NADH (relation type not given).
  103898761 [CD38] is linked to TPCN1/TPCN2 via Nicotinic acid adenine dinucleotide phosphate.
  TPCN1/TPCN2 is linked to Calcium cation (relation type not given).
  SPHK1 is linked to Sphingosine 1-phosphate (relation type not given).
  1-Phosphatidyl-1D-myo-inositol 3,5-bisphosphate is linked to TPCN1/TPCN2 and MCOLN1/MCOLN2/MCOLN3 (relation type not given).
  MCOLN1/MCOLN2/MCOLN3 is linked to Calcium cation (relation type not given).
  ITPKA is linked to Calcium cation (relation type not given).

[Genes]
  ASPH (103904087): aspartate beta-hydroxylase [K00476; EC 1.14.11.16]
  PHKG1 (103905579): phosphorylase kinase gamma subunit [K00871; EC 2.7.11.19]
  MYLK (103895407): myosin-light-chain kinase [K00907; EC 2.7.11.18]
  MYLK3 (103896855): myosin-light-chain kinase [K00907; EC 2.7.11.18]
  MYLK4 (103898825): myosin-light-chain kinase [K00907; EC 2.7.11.18]
  MYLK2 (103901834): myosin-light-chain kinase [K00907; EC 2.7.11.18]
  103906086: myosin-light-chain kinase [K00907; EC 2.7.11.18]
  ITPKA (103897556): 1D-myo-inositol-triphosphate 3-kinase [K00911; EC 2.7.1.127]
  PLCG1 (103895832): 1-phosphatidylinositol 4,5-bisphosphate phosphodiesterase gamma-1 [K01116; EC 3.1.4.11]
  103901296: 1-phosphatidylinositol 4,5-bisphosphate phosphodiesterase gamma-1-like [K01116; EC 3.1.4.11]
  103898761: ADP-ribosyl cyclase/cyclic ADP-ribose hydrolase 1 [K01242; EC 3.2.2.6, 2.4.99.20]
  CALML4 (103899913): calmodulin-like protein 4 [K02183]
  103900156: calmodulin [K02183]
  103901743: calmodulin, striated muscle [K02183]
  CALM2 (103904815): calmodulin [K02183]
  NGF (103893547): beta-nerve growth factor [K02582]
  PRKCA (103902452): protein kinase C alpha type [K02677; EC 2.7.11.13]
  103899693: neurotrophic tyrosine kinase receptor type 1 [K03176; EC 2.7.10.1]
  F2R (103899788): proteinase-activated receptor 1 [K03914]
  BDKRB1 (103900192): B1 bradykinin receptor [K03915]
  BDKRB2 (103900191): B2 bradykinin receptor [K03916]
  CHRM2 (103906436): muscarinic acetylcholine receptor M2 [K04130]
  CHRM3 (103896393): muscarinic acetylcholine receptor M3 [K04131]
  CHRM5 (103902593): muscarinic acetylcholine receptor M5 [K04133]
  ADRA1A (103893796): alpha-1A adrenergic receptor [K04135]
  ADRA1B (103904299): alpha-1B adrenergic receptor [K04136]
  ADRA1D (103908337): alpha-1D adrenergic receptor [K04137]
  ADRB1 (103897906): LOW QUALITY PROTEIN: beta-1 adrenergic receptor [K04141]
  ADRB2 (103904309): beta-2 adrenergic receptor isoform X1 [K04142]
  ADRB3 (109279399): LOW QUALITY PROTEIN: beta-3 adrenergic receptor [K04143]
  DRD1 (103904321): D(1A) dopamine receptor [K04144]
  HRH1 (103905404): histamine H1 receptor [K04149]
  HRH2 (103904535): histamine H2 receptor [K04150]
  103907268: octopamine receptor [K04150]
  HTR2B (103901475): 5-hydroxytryptamine receptor 2B [K04157]
  HTR2A (103903658): 5-hydroxytryptamine receptor 2A [K04157]
  HTR2C (103905831): 5-hydroxytryptamine receptor 2C isoform X1 [K04157]
  HTR4 (103904489): 5-hydroxytryptamine receptor 4 [K04160]
  HTR5A (103906002): 5-hydroxytryptamine receptor 5A [K04161]
  103908580: 5-hydroxytryptamine receptor 5A [K04161]
  HTR6 (103907416): 5-hydroxytryptamine receptor 6 [K04162]
  HTR7 (103897835): 5-hydroxytryptamine receptor 7 [K04163]
  103908326: 5-hydroxytryptamine receptor 7 [K04163]
  AGTR1 (103901439): type-1 angiotensin II receptor [K04166]
  GRPR (103896943): gastrin-releasing peptide receptor [K04169]
  CXCR4 (103899500): C-X-C chemokine receptor type 4 [K04189]
  CCKAR (103893254): cholecystokinin receptor type A [K04194]
  CCKBR (103901152): LOW QUALITY PROTEIN: gastrin/cholecystokinin type B receptor [K04195]
  EDNRA (103899736): endothelin-1 receptor [K04197]
  103894088: endothelin B receptor [K04198]
  EDNRB (103900941): endothelin B receptor [K04198]
  NTSR1 (103894503): neurotensin receptor type 1 [K04211]
  TACR1 (103903587): substance-P receptor [K04222]
  TACR2 (103908210): substance-K receptor [K04223]
  TACR3 (103894222): neuromedin-K receptor [K04224]
  AVPR1A (103900435): vasopressin V1a receptor [K04226]
  AVPR1B (103893687): vasopressin V1b receptor [K04227]
  OXTR (103902613): oxytocin receptor [K04229]
  LHCGR (103893546): LOW QUALITY PROTEIN: lutropin-choriogonadotropic hormone receptor [K04248]
  PTGER3 (103898461): prostaglandin E2 receptor EP3 subtype [K04260]
  PTGFR (103905551): prostaglandin F2-alpha receptor isoform X1 [K04262]
  TBXA2R (103897115): thromboxane A2 receptor [K04264]
  ADORA2A (103899538): adenosine receptor A2a [K04266]
  ADORA2B (103897992): adenosine receptor A2b [K04267]
  PTAFR (103905078): platelet-activating factor receptor [K04279]
  TRHR (103901133): thyrotropin-releasing hormone receptor [K04282]
  103901353: thyrotropin-releasing hormone receptor [K04282]
  CYSLTR1 (103906159): cysteinyl leukotriene receptor 1 [K04322]
  CYSLTR2 (103897199): cysteinyl leukotriene receptor 2 [K04323]
  PRKACB (103894879): cAMP-dependent protein kinase catalytic subunit beta [K04345; EC 2.7.11.11]
  PPP3CA (103894276): serine/threonine-protein phosphatase 2B catalytic subunit alpha isoform [K04348; EC 3.1.3.16]
  PPP3CB (103897605): serine/threonine-protein phosphatase 2B catalytic subunit beta isoform isoform X2 [K04348; EC 3.1.3.16]
  PPP3CC (103904663): serine/threonine-protein phosphatase 2B catalytic subunit gamma isoform isoform X1 [K04348; EC 3.1.3.16]
  EGF (103894243): pro-epidermal growth factor isoform X1 [K04357]
  FGF10 (103895048): fibroblast growth factor 10 isoform X1 [K04358]
  FGF7 (103896626): fibroblast growth factor 7 isoform X1 [K04358]
  FGF20 (103897426): fibroblast growth factor 20 [K04358]
  FGF8 (103897883): fibroblast growth factor 8 [K04358]
  FGF5 (103898927): fibroblast growth factor 5 [K04358]
  FGF9 (103898962): fibroblast growth factor 9 [K04358]
  FGF22 (103899426): fibroblast growth factor 22 [K04358]
  FGF18 (103904479): fibroblast growth factor 18 [K04358]
  FGF17 (103904687): fibroblast growth factor 17 [K04358]
  FGF3 (103904937): fibroblast growth factor 3 [K04358]
  FGF6 (103906576): fibroblast growth factor 6 [K04358]
  PDGFA (103904978): platelet-derived growth factor subunit A [K04359]
  NTRK2 (103893878): neurotrophic tyrosine kinase receptor type 2 [K04360; EC 2.7.10.1]
  EGFR (103895453): epidermal growth factor receptor isoform X1 [K04361; EC 2.7.10.1]
  FGFR1 (103897295): fibroblast growth factor receptor 1 [K04362; EC 2.7.10.1]
  PDGFRA (103897403): platelet-derived growth factor receptor alpha [K04363; EC 2.7.10.1]
  NFATC1 (103897208): nuclear factor of activated T-cells, cytoplasmic 1 isoform X1 [K04446]
  CAMK2G (103897807): calcium/calmodulin-dependent protein kinase (CaM kinase) II [K04515; EC 2.7.11.17]
  CAMK2D (103901709): calcium/calmodulin-dependent protein kinase (CaM kinase) II [K04515; EC 2.7.11.17]
  CAMK2A (103904385): calcium/calmodulin-dependent protein kinase (CaM kinase) II [K04515; EC 2.7.11.17]
  GRM1 (103901593): LOW QUALITY PROTEIN: metabotropic glutamate receptor 1 [K04603]
  GRM5 (103904765): metabotropic glutamate receptor 5 isoform X1 [K04604]
  GNAS (103895197): guanine nucleotide-binding protein G(s) subunit alpha isoform X1 [K04632]
  GNAL (103903004): guanine nucleotide-binding protein G(olf) subunit alpha [K04633]
  103903946: guanine nucleotide-binding protein G(q) subunit alpha [K04634]
  103899343: guanine nucleotide-binding protein subunit alpha-11 [K04635]
  103903947: guanine nucleotide-binding protein subunit alpha-14 [K04636]
  SPHK1 (103899022): sphingosine kinase 1 [K04718; EC 2.7.1.91]
  103895121: nicotinic acetylcholine receptor alpha-7 [K04809]
  CHRNA7 (103899875): nicotinic acetylcholine receptor alpha-7 [K04809]
  CACNA1B (103901370): voltage-dependent calcium channel N type alpha-1B [K04849]
  CACNA1C (103898648): voltage-dependent calcium channel L type alpha-1C [K04850]
  CACNA1D (103903298): voltage-dependent L-type calcium channel subunit alpha-1D [K04851]
  CACNA1E (103896141): voltage-dependent calcium channel R type alpha-1E [K04852]
  CACNA1G (103899238): voltage-dependent calcium channel T type alpha-1G [K04854]
  CACNA1H (103905024): voltage-dependent calcium channel T type alpha-1H [K04855]
  CACNA1I (103907875): voltage-dependent calcium channel T type alpha-1I [K04856]
  103901091: voltage-dependent calcium channel L type alpha-1S [K04857]
  ITPR1 (103902541): inositol 1,4,5-trisphosphate receptor type 1 [K04958]
  ITPR2 (103898700): inositol 1,4,5-trisphosphate receptor type 2 [K04959]
  ITPR3 (103893713): inositol 1,4,5-trisphosphate receptor type 3 [K04960]
  RYR2 (103896517): ryanodine receptor 2 [K04962]
  RYR3 (103902594): ryanodine receptor 3 [K04963]
  MCOLN1 (103894326): mucolipin 1 [K04992]
  MCOLN2 (103894643): mucolipin 2 [K04993]
  MCOLN3 (103894632): mucolipin 3 [K04994]
  ERBB4 (103900412): receptor tyrosine-protein kinase erbB-4 [K05085; EC 2.7.10.1]
  PDGFRB (103904388): platelet-derived growth factor receptor beta [K05089; EC 2.7.10.1]
  FGFR2 (103897769): LOW QUALITY PROTEIN: fibroblast growth factor receptor 2 [K05093; EC 2.7.10.1]
  FGFR3 (103904083): fibroblast growth factor receptor 3 [K05094; EC 2.7.10.1]
  FGFR4 (103904333): LOW QUALITY PROTEIN: fibroblast growth factor receptor 4 [K05095; EC 2.7.10.1]
  103894108: FMS-like tyrosine kinase 1 [K05096; EC 2.7.10.1]
  FLT1 (103907958): FMS-like tyrosine kinase 1 [K05096; EC 2.7.10.1]
  FLT4 (103904561): FMS-like tyrosine kinase 4 [K05097; EC 2.7.10.1]
  KDR (103897440): vascular endothelial growth factor receptor 2 [K05098; EC 2.7.10.1]
  MET (103905227): proto-oncogene tyrosine-protein kinase Met [K05099; EC 2.7.10.1]
  MST1R (103900527): LOW QUALITY PROTEIN: macrophage-stimulating protein receptor [K05100; EC 2.7.10.1]
  NTRK3 (103896679): neurotrophic tyrosine kinase, receptor type 3 [K05101; EC 2.7.10.1]
  RET (103898550): proto-oncogene tyrosine-protein kinase Ret [K05126; EC 2.7.10.1]
  GRIN1 (103902417): glutamate receptor ionotropic, NMDA 1 [K05208]
  GRIN2A (103900881): glutamate receptor ionotropic, NMDA 2A [K05209]
  GRIN2B (103907803): glutamate receptor ionotropic, NMDA 2B [K05210]
  GRIN2C (103899262): glutamate receptor ionotropic, NMDA 2C [K05211]
  GRIN3A (103908562): glutamate receptor ionotropic, NMDA 3A [K05213]
  GRIN3B (103899419): glutamate receptor ionotropic, NMDA 3B [K05214]
  P2RX4 (103902796): P2X purinoceptor 4 [K05218]
  P2RX5 (103897997): P2X purinoceptor 5 [K05219]
  103902866: P2X purinoceptor 7 [K05220]
  P2RX6 (103901256): P2X purinoceptor 6 [K05221]
  VEGFA (103902722): vascular endothelial growth factor A [K05448]
  VEGFC (103893295): LOW QUALITY PROTEIN: vascular endothelial growth factor C [K05449]
  VEGFD (103896936): vascular endothelial growth factor D isoform X1 [K05449]
  PDGFD (103895107): platelet-derived growth factor D isoform X1 [K05450]
  PDGFC (103902328): platelet-derived growth factor C [K05450]
  GDNF (103903870): glial cell line-derived neurotrophic factor isoform X1 [K05452]
  HGF (103904147): hepatocyte growth factor [K05460]
  DRD5 (103894408): D(1B) dopamine receptor [K05840]
  103897839: D(1)-like dopamine receptor [K05840]
  109279282: D(1) dopamine receptor-like [K05840]
  SLC8A1 (103895265): solute carrier family 8 (sodium/calcium exchanger) [K05849]
  SLC8A3 (103898900): solute carrier family 8 (sodium/calcium exchanger) [K05849]
  103907253: solute carrier family 8 (sodium/calcium exchanger) [K05849]
  ATP2B4 (103893613): P-type Ca2+ transporter type 2B [K05850; EC 7.2.2.10]
  ATP2B1 (103903203): P-type Ca2+ transporter type 2B [K05850; EC 7.2.2.10]
  ATP2B2 (103905400): P-type Ca2+ transporter type 2B [K05850; EC 7.2.2.10]
  PLN (103907035): phospholamban [K05852]
  ATP2A3 (103896542): P-type Ca2+ transporter type 2A [K05853; EC 7.2.2.10]
  ATP2A2 (103902799): P-type Ca2+ transporter type 2A [K05853; EC 7.2.2.10]
  PLCD4 (103895381): 1-phosphatidylinositol 4,5-bisphosphate phosphodiesterase delta-4 isoform X1 [K05857; EC 3.1.4.11]
  PLCD1 (103896152): 1-phosphatidylinositol 4,5-bisphosphate phosphodiesterase delta-1 [K05857; EC 3.1.4.11]
  PLCD3 (103906084): 1-phosphatidylinositol 4,5-bisphosphate phosphodiesterase delta-3 [K05857; EC 3.1.4.11]
  PLCB1 (103901613): 1-phosphatidylinositol 4,5-bisphosphate phosphodiesterase beta-1 [K05858; EC 3.1.4.11]
  PLCB4 (103901642): 1-phosphatidylinositol 4,5-bisphosphate phosphodiesterase beta-4 [K05858; EC 3.1.4.11]
  PLCB2 (103902618): 1-phosphatidylinositol 4,5-bisphosphate phosphodiesterase beta-2 isoform X1 [K05858; EC 3.1.4.11]
  PLCG2 (103897308): 1-phosphatidylinositol 4,5-bisphosphate phosphodiesterase gamma-2 [K05859; EC 3.1.4.11]
  PLCE1 (103897660): 1-phosphatidylinositol 4,5-bisphosphate phosphodiesterase epsilon-1 [K05860; EC 3.1.4.11]
  PLCZ1 (103898673): 1-phosphatidylinositol 4,5-bisphosphate phosphodiesterase zeta-1 [K05861; EC 3.1.4.11]
  VDAC1 (103904440): voltage-dependent anion-selective channel protein 1 [K05862]
  SLC25A5 (103895696): ADP/ATP translocase 2 [K05863]
  SLC25A4 (103897367): ADP/ATP translocase 1 [K05863]
  SLC25A6 (103900665): ADP/ATP translocase 3 [K05863]
  SLC25A31 (103907349): LOW QUALITY PROTEIN: ADP/ATP translocase 4 [K05863]
  TNNC1 (103895166): troponin C, slow skeletal and cardiac muscles [K05865]
  103899408: calcium/calmodulin-dependent protein kinase IV [K05869; EC 2.7.11.17]
  CAMK4 (103903069): calcium/calmodulin-dependent protein kinase IV [K05869; EC 2.7.11.17]
  PTK2B (103895523): focal adhesion kinase 2 [K05871; EC 2.7.10.2]
  PPP3R1 (103908533): calcineurin subunit B type 1 [K06268]
  PHKB (103896803): phosphorylase kinase alpha/beta subunit [K07190]
  PHKA2 (103896954): phosphorylase kinase alpha/beta subunit [K07190]
  PHKA1 (103903409): phosphorylase kinase alpha/beta subunit [K07190]
  ADCY1 (103904001): adenylate cyclase type 1 [K08041; EC 4.6.1.1]
  ADCY2 (103898441): adenylate cyclase type 2 isoform X1 [K08042; EC 4.6.1.1]
  ADCY3 (103902407): LOW QUALITY PROTEIN: adenylate cyclase type 3 [K08043; EC 4.6.1.1]
  ADCY7 (103896863): adenylate cyclase type 7 [K08047; EC 4.6.1.1]
  ADCY8 (103894564): adenylate cyclase type 8 [K08048; EC 4.6.1.1]
  ADCY9 (103897456): adenylate cyclase type 9 isoform X1 [K08049; EC 4.6.1.1]
  CAMK1G (103893579): calcium/calmodulin-dependent protein kinase I [K08794; EC 2.7.11.17]
  CAMK1D (103904157): calcium/calmodulin-dependent protein kinase I [K08794; EC 2.7.11.17]
  PPIF (103895743): peptidyl-prolyl isomerase F (cyclophilin D) [K09565; EC 5.2.1.8]
  TNNC2 (103899111): troponin C, skeletal muscle [K12042]
  NOS1 (103894609): nitric oxide synthase, brain isoform X2 [K13240; EC 1.14.13.39]
  NOS2 (103898064): nitric oxide synthase, inducible [K13241; EC 1.14.13.39]
  PDE1C (103894152): calcium/calmodulin-dependent 3',5'-cyclic nucleotide phosphodiesterase 1C isoform X1 [K13755; EC 3.1.4.17]
  PDE1A (103907390): calcium/calmodulin-dependent 3',5'-cyclic nucleotide phosphodiesterase 1A isoform X1 [K13755; EC 3.1.4.17]
  TPCN2 (103905095): two pore calcium channel protein 2 [K14077]
  VDAC2 (103897578): voltage-dependent anion-selective channel protein 2 isoform X1 [K15040]
  VDAC3 (103898505): voltage-dependent anion-selective channel protein 3 isoform X1 [K15041]
  TFEB (103893626): transcription factor EB [K15590]
  ORAI1 (103902791): calcium release-activated calcium channel protein 1 [K16056]
  ORAI2 (103895723): calcium release-activated calcium channel protein 2 [K16057]
  STIM1 (103908497): stromal interaction molecule 1 [K16059]
  TPCN1 (103905764): two pore calcium channel protein 1 [K16896]
  NFATC2 (103894642): nuclear factor of activated T-cells, cytoplasmic 2 [K17332]
  NFATC3 (103896873): nuclear factor of activated T-cells, cytoplasmic 3 [K17333]
  PDGFB (103907871): platelet-derived growth factor subunit B [K17386]
  103907872: platelet-derived growth factor subunit B [K17386]
  STIM2 (103893256): stromal interaction molecule 2 [K18196]
  FGF1 (103904460): fibroblast growth factor 1 [K18496]
  FGF2 (103907355): fibroblast growth factor 2 [K18497]
  PRKCB (103905056): protein kinase C beta type [K19662; EC 2.7.11.13]
  MCU (103895515): calcium uniporter protein, mitochondrial [K20858]
  FGF23 (103906575): fibroblast growth factor 23 [K22428]
  FGF19 (103905112): fibroblast growth factor 19 [K22603]
  SLN (103897004): sarcolipin [K22642]
  MST1 (103900601): hepatocyte growth factor-like protein [K23441]
  CASQ2 (103895035): calsequestrin 2 [K23445]

This pathway is Calcium signaling pathway - Aptenodytes forsteri (emperor penguin).
KEGG pathway afor04020
Class: Environmental Information Processing > Signal transduction
